Glycerophospholipid metabolism in Paludibacterium yongneupense DSM 18731
Subsystem of EMBL GEMs Paludibacterium yongneupense DSM 18731, a genome-scale metabolic model of Paludibacterium yongneupense DSM 18731. It holds 130 reactions and 24 genes.
The model file names no subsystems; reactions are grouped by the subsystem or pathway that their identifiers have in BiGG, VMH, KEGG or MetaCyc, so a group may be only a fragment of its pathway.

- Dodecanoyl-ACP (n-C12:0ACP) + H+ + Phosphate → Acyl carrier protein + Dodecanoly-phosphate (n-C12:0) in the cytosol. Acyl-(acyl carrier protein):phosphate acyltransferase (C12:0), encoded by WP_028533903.1 or (WP_028533903.1 and WP_028533907.1).
- Dodecanoly-phosphate (n-C12:0) + Glycerol 3-phosphate → 1-dodecanoyl-sn-glycerol 3-phosphate + H+ + Phosphate in the cytosol. Acyl-phosphate:glycerol-3-phosphate acyltransferase (C12:0), encoded by WP_028537234.1.
- 1-dodecanoyl-sn-glycerol 3-phosphate + Dodecanoyl-ACP (n-C12:0ACP) → Acyl carrier protein + 1,2-didodecanoyl-sn-glycerol 3-phosphate in the cytosol. 1-tetradecanoyl-sn-glycerol 3-phosphate O-acyltransferase (n-C12:0) (EC 2.3.1.51), encoded by WP_036665985.1 or WP_051229388.1.
- CTP + H+ + 1,2-didodecanoyl-sn-glycerol 3-phosphate → CDP-1,2-didodecanoylglycerol + Diphosphate in the cytosol. CDP-diacylglycerol synthetase (n-C12:0) (EC 2.7.7.41), encoded by WP_028534451.1.
- CDP-1,2-didodecanoylglycerol + H2O → CMP + 2 H+ + 1,2-didodecanoyl-sn-glycerol 3-phosphate in the cytosol. CDP-Diacylglycerol pyrophostatase (n-C12:0) (EC 3.6.1.26), encoded by WP_036665980.1.
- CDP-1,2-didodecanoylglycerol + Glycerol 3-phosphate → CMP + H+ + Phosphatidylglycerophosphate (didodecanoyl, n-C12:0) in the cytosol. Phosphatidylglycerol synthase (n-C12:0) (EC 2.7.8.5), encoded by WP_028536961.1.
- H2O + Phosphatidylglycerophosphate (didodecanoyl, n-C12:0) → Phosphatidylglycerol (didodecanoyl, n-C12:0) + Phosphate in the cytosol. Phosphatidylglycerol phosphate phosphatase (n-C14:0) (EC 3.1.3.27), encoded by WP_028536329.1.
- CDP-1,2-didodecanoylglycerol + L-Serine → CMP + H+ + Phosphatidylserine (didodecanoyl, n-C12:0) in the cytosol. Phosphatidylserine syntase (n-C12:0) (EC 2.7.8.8), encoded by WP_028535858.1 or WP_036666720.1.
- H+ + Phosphatidylserine (didodecanoyl, n-C12:0) → CO2 + Phosphatidylethanolamine (didodecanoyl, n-C12:0) in the cytosol. Phosphatidylserine decarboxylase (n-C12:0) (EC 4.1.1.65), encoded by WP_028537312.1.
- Dodecanoly-phosphate (n-C12:0) + H2O → Dodecanoate (n-C12:0) + 2 H+ + Phosphate in the cytosol. Acylphosphatase (C12:0), encoded by WP_051229489.1.
- H+ + Myristoyl-ACP (n-C14:0ACP) + Phosphate → Acyl carrier protein + Tetradecanoyl-phosphate (n-C14:0) in the cytosol. Acyl-(acyl carrier protein):phosphate acyltransferase (C14:0), encoded by WP_028533903.1 or (WP_028533903.1 and WP_028533907.1).
- Glycerol 3-phosphate + Tetradecanoyl-phosphate (n-C14:0) → 1-tetradecanoyl-sn-glycerol 3-phosphate + H+ + Phosphate in the cytosol. Acyl-phosphate:glycerol-3-phosphate acyltransferase (C14:0), encoded by WP_028537234.1.
- 1-tetradecanoyl-sn-glycerol 3-phosphate + Myristoyl-ACP (n-C14:0ACP) → Acyl carrier protein + 1,2-ditetradecanoyl-sn-glycerol 3-phosphate in the cytosol. 1-tetradecanoyl-sn-glycerol 3-phosphate O-acyltransferase (n-C14:0) (EC 2.3.1.51), encoded by WP_036665985.1 or WP_051229388.1.
- CTP + H+ + 1,2-ditetradecanoyl-sn-glycerol 3-phosphate → CDP-1,2-ditetradecanoylglycerol + Diphosphate in the cytosol. CDP-diacylglycerol synthetase (n-C14:0) (EC 2.7.7.41), no gene assigned.
- CDP-1,2-ditetradecanoylglycerol + H2O → CMP + 2 H+ + 1,2-ditetradecanoyl-sn-glycerol 3-phosphate in the cytosol. CDP-Diacylglycerol pyrophostatase (n-C14:0) (EC 3.6.1.26), encoded by WP_036665980.1.
- CDP-1,2-ditetradecanoylglycerol + Glycerol 3-phosphate → CMP + H+ + Phosphatidylglycerophosphate (ditetradecanoyl, n-C14:0) in the cytosol. Phosphatidylglycerol synthase (n-C14:0), encoded by WP_028536961.1.
- H2O + Phosphatidylglycerophosphate (ditetradecanoyl, n-C14:0) → Phosphatidylglycerol (ditetradecanoyl, n-C14:0) + Phosphate in the cytosol. Phosphatidylglycerol phosphate phosphatase (n-C14:0), encoded by WP_028536329.1.
- CDP-1,2-ditetradecanoylglycerol + L-Serine → CMP + H+ + Phosphatidylserine (ditetradecanoyl, n-C14:0) in the cytosol. Phosphatidylserine syntase (n-C14:0), encoded by WP_028535858.1.
- H+ + Phosphatidylserine (ditetradecanoyl, n-C14:0) → CO2 + Phosphatidylethanolamine (ditetradecanoyl, n-C14:0) in the cytosol. Phosphatidylserine decarboxylase (n-C14:0), encoded by WP_028537312.1.
- H2O + Tetradecanoyl-phosphate (n-C14:0) → 2 H+ + Phosphate + Tetradecanoate (n-C14:0) in the cytosol. Acylphosphatase (C14:0), encoded by WP_051229489.1.
- H+ + Phosphate + Cis-tetradec-7-enoyl-[acyl-carrier protein] (n-C14:1) → Acyl carrier protein + Tetradecanoyl-phosphate (n-C14:1) in the cytosol. Acyl-(acyl carrier protein):phosphate acyltransferase (C14:1), encoded by WP_028533903.1 or (WP_028533903.1 and WP_028533907.1).
- Glycerol 3-phosphate + Tetradecanoyl-phosphate (n-C14:1) → 1-tetradec-7-enoyl-sn-glycerol 3-phosphate + H+ + Phosphate in the cytosol. Acyl-phosphate:glycerol-3-phosphate acyltransferase (C14:1), encoded by WP_028537234.1.
- 1-tetradec-7-enoyl-sn-glycerol 3-phosphate + Cis-tetradec-7-enoyl-[acyl-carrier protein] (n-C14:1) → Acyl carrier protein + 1,2-ditetradec-7-enoyl-sn-glycerol 3-phosphate in the cytosol. 1-tetradec-7-enoyl-sn-glycerol 3-phosphate O-acyltransferase (n-C14:1) (EC 2.3.1.51), encoded by WP_051229388.1.
- CTP + H+ + 1,2-ditetradec-7-enoyl-sn-glycerol 3-phosphate → CDP-1,2-ditetradec-7-enoylglycerol + Diphosphate in the cytosol. CDP-diacylglycerol synthetase (n-C14:1) (EC 2.7.7.41), no gene assigned.
- CDP-1,2-ditetradec-7-enoylglycerol + H2O → CMP + 2 H+ + 1,2-ditetradec-7-enoyl-sn-glycerol 3-phosphate in the cytosol. CDP-Diacylglycerol pyrophostatase (n-C14:1) (EC 3.6.1.26), encoded by WP_036665980.1.
- H2O + 1,2-ditetradec-7-enoyl-sn-glycerol 3-phosphate → 1,2-Diacyl-sn-glycerol (ditetradec-7-enoyl, n-C14:1) + Phosphate in the cytosol. Phosphatidate phosphatase (n-C14:1), no gene assigned.
- 1,2-Diacyl-sn-glycerol (ditetradec-7-enoyl, n-C14:1) + ATP → ADP + H+ + 1,2-ditetradec-7-enoyl-sn-glycerol 3-phosphate in the cytosol. Diacylglycerol kinase (n-C14:1), encoded by WP_028536781.1.
- CDP-1,2-ditetradec-7-enoylglycerol + Glycerol 3-phosphate → CMP + H+ + Phosphatidylglycerophosphate (ditetradec-7-enoyl, n-C14:1) in the cytosol. Phosphatidylglycerol synthase (n-C14:1), encoded by WP_028536961.1.
- H2O + Phosphatidylglycerophosphate (ditetradec-7-enoyl, n-C14:1) → Phosphatidylglycerol (ditetradec-7-enoyl, n-C14:1) + Phosphate in the cytosol. Phosphatidylglycerol phosphate phosphatase (n-C14:1), encoded by WP_028536329.1.
- CDP-1,2-ditetradec-7-enoylglycerol + L-Serine → CMP + H+ + Phosphatidylserine (ditetradec-7-enoyl, n-C14:1) in the cytosol. Phosphatidylserine syntase (n-C14:1), encoded by WP_028535858.1.
- H+ + Phosphatidylserine (ditetradec-7-enoyl, n-C14:1) → CO2 + Phosphatidylethanolamine (ditetradec-7-enoyl, n-C14:1) in the cytosol. Phosphatidylserine decarboxylase (n-C14:1), encoded by WP_028537312.1.
- H2O + Tetradecanoyl-phosphate (n-C14:1) → 2 H+ + Phosphate + Tetradecenoate (n-C14:1) in the cytosol. Acylphosphatase (C14:1), encoded by WP_051229489.1.
- H+ + Palmitoyl-ACP (n-C16:0ACP) + Phosphate → Acyl carrier protein + Hexadecanoyl-phosphate (n-C16:0) in the cytosol. Acyl-(acyl carrier protein):phosphate acyltransferase (C16:0), encoded by WP_028533903.1 or (WP_028533903.1 and WP_028533907.1).
- Glycerol 3-phosphate + Hexadecanoyl-phosphate (n-C16:0) → 1-hexadecanoyl-sn-glycerol 3-phosphate + H+ + Phosphate in the cytosol. Acyl-phosphate:glycerol-3-phosphate acyltransferase (C16:0), encoded by WP_028537234.1.
- 1-hexadecanoyl-sn-glycerol 3-phosphate + Palmitoyl-ACP (n-C16:0ACP) → Acyl carrier protein + 1,2-dihexadecanoyl-sn-glycerol 3-phosphate in the cytosol. 1-hexadecanoyl-sn-glycerol 3-phosphate O-acyltransferase (n-C16:0) (EC 2.3.1.51), encoded by WP_028535184.1 or WP_036665985.1 or WP_051229388.1 or WP_084637540.1.
- CTP + H+ + 1,2-dihexadecanoyl-sn-glycerol 3-phosphate → CDP-1,2-dihexadecanoylglycerol + Diphosphate in the cytosol. CDP-diacylglycerol synthetase (n-C16:0) (EC 2.7.7.41), encoded by WP_028534451.1.
- CDP-1,2-dihexadecanoylglycerol + H2O → CMP + 2 H+ + 1,2-dihexadecanoyl-sn-glycerol 3-phosphate in the cytosol. CDP-Diacylglycerol pyrophostatase (n-C16:0) (EC 3.6.1.26), encoded by WP_036665980.1.
- H2O + 1,2-dihexadecanoyl-sn-glycerol 3-phosphate → 1,2-Diacyl-sn-glycerol (dihexadecanoyl, n-C16:0) + Phosphate in the cytosol. Phosphatidate phosphatase (n-C16:0) (EC 3.1.3.4), encoded by WP_028536869.1.
- 1,2-Diacyl-sn-glycerol (dihexadecanoyl, n-C16:0) + ATP → ADP + H+ + 1,2-dihexadecanoyl-sn-glycerol 3-phosphate in the cytosol. Diacylglycerol kinase (n-C16:0) (EC 2.7.1.107), encoded by WP_028536781.1.
- CDP-1,2-dihexadecanoylglycerol + Glycerol 3-phosphate → CMP + H+ + Phosphatidylglycerophosphate (dihexadecanoyl, n-C16:0) in the cytosol. Phosphatidylglycerol synthase (n-C16:0) (EC 2.7.8.5), encoded by WP_028536961.1.
- H2O + Phosphatidylglycerophosphate (dihexadecanoyl, n-C16:0) → Phosphatidylglycerol (dihexadecanoyl, n-C16:0) + Phosphate in the cytosol. Phosphatidylglycerol phosphate phosphatase (n-C16:0) (EC 3.1.3.27), encoded by WP_028536329.1.
- CDP-1,2-dihexadecanoylglycerol + L-Serine → CMP + H+ + Phosphatidylserine (dihexadecanoyl, n-C16:0) in the cytosol. Phosphatidylserine syntase (n-C16:0) (EC 2.7.8.8), encoded by WP_028535858.1 or WP_036666720.1.
- H+ + Phosphatidylserine (dihexadecanoyl, n-C16:0) → CO2 + Phosphatidylethanolamine (dihexadecanoyl, n-C16:0) in the cytosol. Phosphatidylserine decarboxylase (n-C16:0) (EC 4.1.1.65), encoded by WP_028537312.1.
- H2O + Hexadecanoyl-phosphate (n-C16:0) → 2 H+ + Hexadecanoate (n-C16:0) + Phosphate in the cytosol. Acylphosphatase (C16:0), encoded by WP_051229489.1.
- H+ + Cis-hexadec-9-enoyl-[acyl-carrier protein] (n-C16:1) + Phosphate → Acyl carrier protein + Hexadecanoyl-phosphate (n-C16:1) in the cytosol. Acyl-(acyl carrier protein):phosphate acyltransferase (C16:1), encoded by WP_028533903.1 or (WP_028533903.1 and WP_028533907.1).
- Glycerol 3-phosphate + Hexadecanoyl-phosphate (n-C16:1) → 1-hexadec-9-enoyl-sn-glycerol 3-phosphate + H+ + Phosphate in the cytosol. Acyl-phosphate:glycerol-3-phosphate acyltransferase (C16:1), encoded by WP_028537234.1.
- 1-hexadec-9-enoyl-sn-glycerol 3-phosphate + Cis-hexadec-9-enoyl-[acyl-carrier protein] (n-C16:1) → Acyl carrier protein + 1,2-dihexadec-9-enoyl-sn-glycerol 3-phosphate in the cytosol. 1-hexadec-7-enoyl-sn-glycerol 3-phosphate O-acyltransferase (n-C16:1) (EC 2.3.1.51), encoded by WP_036665985.1 or WP_051229388.1 or WP_084637540.1.
- CTP + H+ + 1,2-dihexadec-9-enoyl-sn-glycerol 3-phosphate → CDP-1,2-dihexadec-9-enoylglycerol + Diphosphate in the cytosol. CDP-diacylglycerol synthetase (n-C16:1) (EC 2.7.7.41), encoded by WP_028534451.1.
- CDP-1,2-dihexadec-9-enoylglycerol + H2O → CMP + 2 H+ + 1,2-dihexadec-9-enoyl-sn-glycerol 3-phosphate in the cytosol. CDP-Diacylglycerol pyrophostatase (n-C16:1) (EC 3.6.1.26), encoded by WP_036665980.1.
- CDP-1,2-dihexadec-9-enoylglycerol + Glycerol 3-phosphate → CMP + H+ + Phosphatidylglycerophosphate (dihexadec-9-enoyl, n-C16:1) in the cytosol. Phosphatidylglycerol synthase (n-C16:1) (EC 2.7.8.5), encoded by WP_028536961.1.
- H2O + Phosphatidylglycerophosphate (dihexadec-9-enoyl, n-C16:1) → Phosphatidylglycerol (dihexadec-9-enoyl, n-C16:1) + Phosphate in the cytosol. Phosphatidylglycerol phosphate phosphatase (n-C16:1) (EC 3.1.3.27), encoded by WP_028536329.1.
- CDP-1,2-dihexadec-9-enoylglycerol + L-Serine → CMP + H+ + Phosphatidylserine (dihexadec-9-enoyl, n-C16:1) in the cytosol. Phosphatidylserine syntase (n-C16:1) (EC 2.7.8.8), encoded by WP_028535858.1 or WP_036666720.1.
- H+ + Phosphatidylserine (dihexadec-9-enoyl, n-C16:1) → CO2 + Phosphatidylethanolamine (dihexadec-9enoyl, n-C16:1) in the cytosol. Phosphatidylserine decarboxylase (n-C16:1) (EC 4.1.1.65), encoded by WP_028537312.1.
- H2O + Hexadecanoyl-phosphate (n-C16:1) → 2 H+ + Hexadecenoate (n-C16:1) + Phosphate in the cytosol. Acylphosphatase (C16:1), encoded by WP_051229489.1.
- H+ + Octadecanoyl-ACP (n-C18:0ACP) + Phosphate → Acyl carrier protein + Octadecanoyl-phosphate (n-C18:0) in the cytosol. Acyl-(acyl carrier protein):phosphate acyltransferase (C18:0), encoded by WP_028533903.1 or (WP_028533903.1 and WP_028533907.1).
- Glycerol 3-phosphate + Octadecanoyl-phosphate (n-C18:0) → 1-octadecanoyl-sn-glycerol 3-phosphate + H+ + Phosphate in the cytosol. Acyl-phosphate:glycerol-3-phosphate acyltransferase (C18:0), encoded by WP_028537234.1.
- 1-octadecanoyl-sn-glycerol 3-phosphate + Octadecanoyl-ACP (n-C18:0ACP) → Acyl carrier protein + 1,2-dioctadecanoyl-sn-glycerol 3-phosphate in the cytosol. 1-octadecanoyl-sn-glycerol 3-phosphate O-acyltransferase (n-C18:0) (EC 2.3.1.51), encoded by WP_036665985.1 or WP_051229388.1 or WP_084637540.1.
- CTP + H+ + 1,2-dioctadecanoyl-sn-glycerol 3-phosphate → CDP-1,2-dioctadecanoylglycerol + Diphosphate in the cytosol. CDP-diacylglycerol synthetase (n-C18:0) (EC 2.7.7.41), encoded by WP_028534451.1.
- CDP-1,2-dioctadecanoylglycerol + H2O → CMP + 2 H+ + 1,2-dioctadecanoyl-sn-glycerol 3-phosphate in the cytosol. CDP-Diacylglycerol pyrophostatase (n-C18:0) (EC 3.6.1.26), encoded by WP_036665980.1.
- CDP-1,2-dioctadecanoylglycerol + Glycerol 3-phosphate → CMP + H+ + Phosphatidylglycerophosphate (dioctadecanoyl, n-C18:0) in the cytosol. Phosphatidylglycerol synthase (n-C18:0) (EC 2.7.8.5), encoded by WP_028536961.1.
- H2O + Phosphatidylglycerophosphate (dioctadecanoyl, n-C18:0) → Phosphatidylglycerol (dioctadecanoyl, n-C18:0) + Phosphate in the cytosol. Phosphatidylglycerol phosphate phosphatase (n-C18:0) (EC 3.1.3.27), encoded by WP_028536329.1.
- CDP-1,2-dioctadecanoylglycerol + L-Serine → CMP + H+ + Phosphatidylserine (dioctadecanoyl, n-C18:0) in the cytosol. Phosphatidylserine syntase (n-C18:0) (EC 2.7.8.8), encoded by WP_028535858.1 or WP_036666720.1.
- H+ + Phosphatidylserine (dioctadecanoyl, n-C18:0) → CO2 + Phosphatidylethanolamine (dioctadecanoyl, n-C18:0) in the cytosol. Phosphatidylserine decarboxylase (n-C18:0) (EC 4.1.1.65), encoded by WP_028537312.1.
- H2O + Octadecanoyl-phosphate (n-C18:0) → 2 H+ + Octadecanoate (n-C18:0) + Phosphate in the cytosol. Acylphosphatase (C18:0), encoded by WP_051229489.1.
- H+ + Cis-octadec-11-enoyl-[acyl-carrier protein] (n-C18:1) + Phosphate → Acyl carrier protein + Octadecanoyl-phosphate (n-C18:1) in the cytosol. Acyl-(acyl carrier protein):phosphate acyltransferase (C18:1), encoded by WP_028533903.1 or (WP_028533903.1 and WP_028533907.1).
- Glycerol 3-phosphate + Octadecanoyl-phosphate (n-C18:1) → 1-octadec-11-enoyl-sn-glycerol 3-phosphate + H+ + Phosphate in the cytosol. Acyl-phosphate:glycerol-3-phosphate acyltransferase (C18:1), encoded by WP_028537234.1.
- 1-octadec-11-enoyl-sn-glycerol 3-phosphate + Cis-octadec-11-enoyl-[acyl-carrier protein] (n-C18:1) → Acyl carrier protein + 1,2-dioctadec-11-enoyl-sn-glycerol 3-phosphate in the cytosol. 1-octadec-7-enoyl-sn-glycerol 3-phosphate O-acyltransferase (n-C18:1) (EC 2.3.1.51), encoded by WP_036665985.1 or WP_051229388.1 or WP_084637540.1.
- CTP + H+ + 1,2-dioctadec-11-enoyl-sn-glycerol 3-phosphate → CDP-1,2-dioctadec-11-enoylglycerol + Diphosphate in the cytosol. CDP-diacylglycerol synthetase (n-C18:1) (EC 2.7.7.41), encoded by WP_028534451.1.
- CDP-1,2-dioctadec-11-enoylglycerol + H2O → CMP + 2 H+ + 1,2-dioctadec-11-enoyl-sn-glycerol 3-phosphate in the cytosol. CDP-Diacylglycerol pyrophostatase (n-C18:1) (EC 3.6.1.26), encoded by WP_036665980.1.
- CDP-1,2-dioctadec-11-enoylglycerol + Glycerol 3-phosphate → CMP + H+ + Phosphatidylglycerophosphate (dioctadec-11-enoyl, n-C18:1) in the cytosol. Phosphatidylglycerol synthase (n-C18:1) (EC 2.7.8.5), encoded by WP_028536961.1.
- H2O + Phosphatidylglycerophosphate (dioctadec-11-enoyl, n-C18:1) → Phosphatidylglycerol (dioctadec-11-enoyl, n-C18:1) + Phosphate in the cytosol. Phosphatidylglycerol phosphate phosphatase (n-C18:1) (EC 3.1.3.27), encoded by WP_028536329.1.
- CDP-1,2-dioctadec-11-enoylglycerol + L-Serine → CMP + H+ + Phosphatidylserine (dioctadec-11-enoyl, n-C18:1) in the cytosol. Phosphatidylserine syntase (n-C18:1) (EC 2.7.8.8), encoded by WP_028535858.1 or WP_036666720.1.
- H+ + Phosphatidylserine (dioctadec-11-enoyl, n-C18:1) → CO2 + Phosphatidylethanolamine (dioctadec-11-enoyl, n-C18:1) in the cytosol. Phosphatidylserine decarboxylase (n-C18:1) (EC 4.1.1.65), encoded by WP_028537312.1.
- H2O + Octadecanoyl-phosphate (n-C18:1) → 2 H+ + Octadecenoate (n-C18:1) + Phosphate in the cytosol. Acylphosphatase (C18:1), encoded by WP_051229489.1.
- Acetol + H+ + NADH → (R)-Propane-1,2-diol + NAD+ in the cytosol. Aldose reductase (acetol), encoded by WP_028535284.1.
- Sn-Glycero-3-phosphoethanolamine + H2O → Ethanolamine + Glycerol 3-phosphate + H+ in the cytosol. Glycerophosphodiester phosphodiesterase (Glycerophosphoethanolamine) (EC 3.1.4.46), encoded by WP_028536014.1 or WP_051228904.1.
- Glycerol 3-phosphate + NAD+ ⇌ Dihydroxyacetone phosphate + H+ + NADH in the cytosol. Glycerol-3-phosphate dehydrogenase (NAD) (EC 1.1.1.94), encoded by WP_028535736.1 or WP_028535849.1.
- Dihydroxyacetone phosphate + H+ + NADPH → Glycerol 3-phosphate + NADP+ in the cytosol. Glycerol-3-phosphate dehydrogenase (NADP) (EC 1.1.1.94), encoded by WP_028535849.1.
- Glycerophosphoglycerol + H2O → Glycerol + Glycerol 3-phosphate + H+ in the cytosol. Glycerophosphodiester phosphodiesterase (Glycerophosphoglycerol) (EC 3.1.4.46), encoded by WP_028536014.1 or WP_051228904.1.
- H2O + Phosphatidylglycerophosphate (didodecanoyl, n-C12:0) → Phosphatidylglycerol (didodecanoyl, n-C12:0) + Phosphate in the periplasm. Phosphatidylglycerol phosphate phosphatase (periplasm, n-C14:0) (EC 3.1.3.27), encoded by WP_028536329.1.
- 2 Phosphatidylglycerol (didodecanoyl, n-C12:0) ⇌ Cardiolipin (tetradodecanoyl, n-C12:0) + Glycerol in the periplasm. Cardiolipin synthase (periplasmic, n-C12:0), encoded by WP_028536153.1.
- Cardiolipin (tetradodecanoyl, n-C12:0) + H2O → H+ + 1,2-didodecanoyl-sn-glycerol 3-phosphate + Phosphatidylglycerol (didodecanoyl, n-C12:0) in the periplasm. Cardiolipin hydrolase (periplasm, n-C12:0), no gene assigned.
- H2O + 1,2-didodecanoyl-sn-glycerol 3-phosphate → 1-dodecanoyl-sn-glycerol 3-phosphate + Dodecanoate (n-C12:0) + H+ in the periplasm. Phospholipase A2 (phosphatidate, n-C12:0) (periplasm) (EC 3.1.1.4), no gene assigned.
- 1-dodecanoyl-sn-glycerol 3-phosphate + H2O → Dodecanoate (n-C12:0) + Glycerol 3-phosphate + H+ in the periplasm. Lysophospholipase L1 (2-acylglycerophosphotidate, n-C12:0) (periplasm) (EC 3.1.1.5), encoded by WP_051229266.1.
- H2O + Phosphatidylglycerol (didodecanoyl, n-C12:0) → 1-Acyl-sn-glycero-3-phosphoglycerol (n-C12:0) + Dodecanoate (n-C12:0) + H+ in the periplasm. Phospholipase A2 (phosphatidylglycerol, n-C12:0) (periplasm), no gene assigned.
- 1-Acyl-sn-glycero-3-phosphoglycerol (n-C12:0) + H2O → Dodecanoate (n-C12:0) + Glycerophosphoglycerol + H+ in the periplasm. Lysophospholipase L1 (2-acylglycerophosphoglycerol, n-C12:0) (periplasm), encoded by WP_051229266.1.
- 2 Phosphatidylglycerol (ditetradecanoyl, n-C14:0) ⇌ Cardiolipin (tetratetradecanoyl, n-C14:0) + Glycerol in the periplasm. Cardiolipin synthase (periplasmic, n-C14:0), encoded by WP_028536153.1.
- Cardiolipin (tetratetradecanoyl, n-C14:0) + H2O → H+ + 1,2-ditetradecanoyl-sn-glycerol 3-phosphate + Phosphatidylglycerol (ditetradecanoyl, n-C14:0) in the periplasm. Cardiolipin hydrolase (periplasm, n-C14:0), no gene assigned.
- H2O + 1,2-ditetradecanoyl-sn-glycerol 3-phosphate → 1-tetradecanoyl-sn-glycerol 3-phosphate + H+ + Tetradecanoate (n-C14:0) in the periplasm. Phospholipase A2 (phosphatidate, n-C14:0) (periplasm) (EC 3.1.1.4), no gene assigned.
- 1-tetradecanoyl-sn-glycerol 3-phosphate + H2O → Glycerol 3-phosphate + H+ + Tetradecanoate (n-C14:0) in the periplasm. Lysophospholipase L1 (2-acylglycerophosphotidate, n-C14:0) (periplasm) (EC 3.1.1.5), encoded by WP_051229266.1.
- 2 Phosphatidylglycerol (ditetradec-7-enoyl, n-C14:1) ⇌ Cardiolipin (tetratetradec-7-enoyl, n-C14:1) + Glycerol in the periplasm. Cardiolipin synthase (periplasmic, n-C14:1), encoded by WP_028536153.1.
- Cardiolipin (tetratetradec-7-enoyl, n-C14:1) + H2O → H+ + 1,2-ditetradec-7-enoyl-sn-glycerol 3-phosphate + Phosphatidylglycerol (ditetradec-7-enoyl, n-C14:1) in the periplasm. Cardiolipin hydrolase (periplasm, n-C14:1), no gene assigned.
- H2O + 1,2-ditetradec-7-enoyl-sn-glycerol 3-phosphate → 1-tetradec-7-enoyl-sn-glycerol 3-phosphate + H+ + Tetradecenoate (n-C14:1) in the periplasm. Phospholipase A2 (phosphatidate, n-C14:1) (periplasm) (EC 3.1.1.4), no gene assigned.
- 1-tetradec-7-enoyl-sn-glycerol 3-phosphate + H2O → Glycerol 3-phosphate + H+ + Tetradecenoate (n-C14:1) in the periplasm. Lysophospholipase L1 (2-acylglycerophosphotidate, n-C14:1) (periplasm) (EC 3.1.1.5), encoded by WP_051229266.1.
- 2 Phosphatidylglycerol (dihexadecanoyl, n-C16:0) ⇌ Cardiolipin (tetrahexadecanoyl, n-C16:0) + Glycerol in the periplasm. Cardiolipin synthase (periplasmic, n-C16:0), encoded by WP_028536153.1.
- Cardiolipin (tetrahexadecanoyl, n-C16:0) + H2O → H+ + 1,2-dihexadecanoyl-sn-glycerol 3-phosphate + Phosphatidylglycerol (dihexadecanoyl, n-C16:0) in the periplasm. Cardiolipin hydrolase (periplasm, n-C16:0), no gene assigned.
- H2O + 1,2-dihexadecanoyl-sn-glycerol 3-phosphate → 1-hexadecanoyl-sn-glycerol 3-phosphate + H+ + Hexadecanoate (n-C16:0) in the periplasm. Phospholipase A2 (phosphatidate, n-C16:0) (periplasm) (EC 3.1.1.4), no gene assigned.
- 1-hexadecanoyl-sn-glycerol 3-phosphate + H2O → Glycerol 3-phosphate + H+ + Hexadecanoate (n-C16:0) in the periplasm. Lysophospholipase L1 (2-acylglycerophosphotidate, n-C16:0) (periplasm) (EC 3.1.1.5), encoded by WP_051229266.1.
- 2 Phosphatidylglycerol (dihexadec-9-enoyl, n-C16:1) ⇌ Cardiolipin (tetrahexadec-9-enoyl, n-C16:1) + Glycerol in the periplasm. Cardiolipin synthase (periplasmic, n-C16:1), encoded by WP_028536153.1.
- Cardiolipin (tetrahexadec-9-enoyl, n-C16:1) + H2O → H+ + 1,2-dihexadec-9-enoyl-sn-glycerol 3-phosphate + Phosphatidylglycerol (dihexadec-9-enoyl, n-C16:1) in the periplasm. Cardiolipin hydrolase (periplasm, n-C16:1), no gene assigned.
- H2O + 1,2-dihexadec-9-enoyl-sn-glycerol 3-phosphate → 1-hexadec-9-enoyl-sn-glycerol 3-phosphate + H+ + Hexadecenoate (n-C16:1) in the periplasm. Phospholipase A2 (phosphatidate, n-C16:1) (periplasm), no gene assigned.
- 1-hexadec-9-enoyl-sn-glycerol 3-phosphate + H2O → Glycerol 3-phosphate + H+ + Hexadecenoate (n-C16:1) in the periplasm. Lysophospholipase L1 (2-acylglycerophosphotidate, n-C16:1) (periplasm), encoded by WP_051229266.1.
- 2 Phosphatidylglycerol (dioctadecanoyl, n-C18:0) ⇌ Cardiolipin (tetraoctadecanoyl, n-C18:0) + Glycerol in the periplasm. Cardiolipin synthase (periplasmic, n-C18:0), encoded by WP_028536153.1.
- Cardiolipin (tetraoctadecanoyl, n-C18:0) + H2O → H+ + 1,2-dioctadecanoyl-sn-glycerol 3-phosphate + Phosphatidylglycerol (dioctadecanoyl, n-C18:0) in the periplasm. Cardiolipin hydrolase (periplasm, n-C18:0), no gene assigned.
- H2O + 1,2-dioctadecanoyl-sn-glycerol 3-phosphate → 1-octadecanoyl-sn-glycerol 3-phosphate + H+ + Octadecanoate (n-C18:0) in the periplasm. Phospholipase A2 (phosphatidate, n-C18:0) (periplasm) (EC 3.1.1.4), no gene assigned.
- 1-octadecanoyl-sn-glycerol 3-phosphate + H2O → Glycerol 3-phosphate + H+ + Octadecanoate (n-C18:0) in the periplasm. Lysophospholipase L1 (2-acylglycerophosphotidate, n-C18:0) (periplasm) (EC 3.1.1.5), encoded by WP_051229266.1.
- 2 Phosphatidylglycerol (dioctadec-11-enoyl, n-C18:1) ⇌ Cardiolipin (tetraoctadec-11-enoyl, n-C18:1) + Glycerol in the periplasm. Cardiolipin synthase (periplasmic, n-C18:1), encoded by WP_028536153.1.
- Cardiolipin (tetraoctadec-11-enoyl, n-C18:1) + H2O → H+ + 1,2-dioctadec-11-enoyl-sn-glycerol 3-phosphate + Phosphatidylglycerol (dioctadec-11-enoyl, n-C18:1) in the periplasm. Cardiolipin hydrolase (periplasm, n-C18:1), no gene assigned.
- H2O + 1,2-dioctadec-11-enoyl-sn-glycerol 3-phosphate → 1-octadec-11-enoyl-sn-glycerol 3-phosphate + H+ + Octadecenoate (n-C18:1) in the periplasm. Phospholipase A2 (phosphatidate, n-C18:1) (periplasm), no gene assigned.
- 1-octadec-11-enoyl-sn-glycerol 3-phosphate + H2O → Glycerol 3-phosphate + H+ + Octadecenoate (n-C18:1) in the periplasm. Lysophospholipase L1 (2-acylglycerophosphotidate, n-C18:1) (periplasm), encoded by WP_051229266.1.
- H2O + Phosphatidylglycerophosphate (ditetradecanoyl, n-C14:0) → Phosphatidylglycerol (ditetradecanoyl, n-C14:0) + Phosphate in the periplasm. Phosphatidylglycerol phosphate phosphatase (periplasm, n-C14:0), encoded by WP_028536329.1.
- H2O + Phosphatidylglycerophosphate (ditetradec-7-enoyl, n-C14:1) → Phosphatidylglycerol (ditetradec-7-enoyl, n-C14:1) + Phosphate in the periplasm. Phosphatidylglycerol phosphate phosphatase (periplasm, n-C14:1), encoded by WP_028536329.1.
- H2O + Phosphatidylglycerophosphate (dihexadecanoyl, n-C16:0) → Phosphatidylglycerol (dihexadecanoyl, n-C16:0) + Phosphate in the periplasm. Phosphatidylglycerol phosphate phosphatase (periplasm, n-C16:0) (EC 3.1.3.27), encoded by WP_028536329.1.
- H2O + Phosphatidylglycerophosphate (dihexadec-9-enoyl, n-C16:1) → Phosphatidylglycerol (dihexadec-9-enoyl, n-C16:1) + Phosphate in the periplasm. Phosphatidylglycerol phosphate phosphatase (periplasm, n-C16:1) (EC 3.1.3.27), encoded by WP_028536329.1.
- H2O + Phosphatidylglycerophosphate (dioctadecanoyl, n-C18:0) → Phosphatidylglycerol (dioctadecanoyl, n-C18:0) + Phosphate in the periplasm. Phosphatidylglycerol phosphate phosphatase (periplasm, n-C18:0) (EC 3.1.3.27), encoded by WP_028536329.1.
- H2O + Phosphatidylglycerophosphate (dioctadec-11-enoyl, n-C18:1) → Phosphatidylglycerol (dioctadec-11-enoyl, n-C18:1) + Phosphate in the periplasm. Phosphatidylglycerol phosphate phosphatase (periplasm, n-C18:1) (EC 3.1.3.27), encoded by WP_028536329.1.
- H2O + Phosphatidylethanolamine (didodecanoyl, n-C12:0) → 1-Acyl-sn-glycero-3-phosphoethanolamine (n-C12:0) + Dodecanoate (n-C12:0) + H+ in the periplasm. Phospholipase A2 (phosphatidylethanolamine, n-C12:0) (periplasm), no gene assigned.
- 1-Acyl-sn-glycero-3-phosphoethanolamine (n-C12:0) + H2O → Dodecanoate (n-C12:0) + Sn-Glycero-3-phosphoethanolamine + H+ in the periplasm. Lysophospholipase L1 (2-acylglycerophosphoethanolamine, n-C12:0) (periplasm), encoded by WP_051229266.1.
- H2O + Phosphatidylethanolamine (ditetradecanoyl, n-C14:0) → 1-Acyl-sn-glycero-3-phosphoethanolamine (n-C14:0) + H+ + Tetradecanoate (n-C14:0) in the periplasm. Phospholipase A2 (phosphatidylethanolamine, n-C14:0) (periplasm), no gene assigned.
- 1-Acyl-sn-glycero-3-phosphoethanolamine (n-C14:0) + H2O → Sn-Glycero-3-phosphoethanolamine + H+ + Tetradecanoate (n-C14:0) in the periplasm. Lysophospholipase L1 (2-acylglycerophosphoethanolamine, n-C14:0) (periplasm), encoded by WP_051229266.1.
- H2O + Phosphatidylethanolamine (ditetradec-7-enoyl, n-C14:1) → 1-Acyl-sn-glycero-3-phosphoethanolamine (n-C14:1) + H+ + Tetradecenoate (n-C14:1) in the periplasm. Phospholipase A2 (phosphatidylethanolamine, n-C14:1) (periplasm), no gene assigned.
- 1-Acyl-sn-glycero-3-phosphoethanolamine (n-C14:1) + H2O → Sn-Glycero-3-phosphoethanolamine + H+ + Tetradecenoate (n-C14:1) in the periplasm. Lysophospholipase L1 (2-acylglycerophosphoethanolamine, n-C14:1) (periplasm), encoded by WP_051229266.1.
- H2O + Phosphatidylethanolamine (dihexadecanoyl, n-C16:0) → 1-Acyl-sn-glycero-3-phosphoethanolamine (n-C16:0) + H+ + Hexadecanoate (n-C16:0) in the periplasm. Phospholipase A2 (phosphatidylethanolamine, n-C16:0) (periplasm), no gene assigned.
- 1-Acyl-sn-glycero-3-phosphoethanolamine (n-C16:0) + H2O → Sn-Glycero-3-phosphoethanolamine + H+ + Hexadecanoate (n-C16:0) in the periplasm. Lysophospholipase L1 (2-acylglycerophosphoethanolamine, n-C16:0) (periplasm), encoded by WP_051229266.1.
- H2O + Phosphatidylethanolamine (dihexadec-9enoyl, n-C16:1) → 1-Acyl-sn-glycero-3-phosphoethanolamine (n-C16:1) + H+ + Hexadecenoate (n-C16:1) in the periplasm. Phospholipase A2 (phosphatidylethanolamine, n-C16:1) (periplasm), no gene assigned.
- 1-Acyl-sn-glycero-3-phosphoethanolamine (n-C16:1) + H2O → Sn-Glycero-3-phosphoethanolamine + H+ + Hexadecenoate (n-C16:1) in the periplasm. Lysophospholipase L1 (2-acylglycerophosphoethanolamine, n-C16:1) (periplasm), encoded by WP_051229266.1.
- H2O + Phosphatidylethanolamine (dioctadecanoyl, n-C18:0) → 1-Acyl-sn-glycero-3-phosphoethanolamine (n-C18:0) + H+ + Octadecanoate (n-C18:0) in the periplasm. Phospholipase A2 (phosphatidylethanolamine, n-C18:0) (periplasm), no gene assigned.
- 1-Acyl-sn-glycero-3-phosphoethanolamine (n-C18:0) + H2O → Sn-Glycero-3-phosphoethanolamine + H+ + Octadecanoate (n-C18:0) in the periplasm. Lysophospholipase L1 (2-acylglycerophosphoethanolamine, n-C18:0) (periplasm), encoded by WP_051229266.1.
- H2O + Phosphatidylethanolamine (dioctadec-11-enoyl, n-C18:1) → 1-Acyl-sn-glycero-3-phosphoethanolamine (n-C18:1) + H+ + Octadecenoate (n-C18:1) in the periplasm. Phospholipase A2 (phosphatidylethanolamine, n-C18:1) (periplasm), no gene assigned.
- 1-Acyl-sn-glycero-3-phosphoethanolamine (n-C18:1) + H2O → Sn-Glycero-3-phosphoethanolamine + H+ + Octadecenoate (n-C18:1) in the periplasm. Lysophospholipase L1 (2-acylglycerophosphoethanolamine, n-C18:1) (periplasm), encoded by WP_051229266.1.

Genes: WP_028533903.1, WP_028533907.1, WP_036665985.1, WP_051229388.1, WP_028535184.1, WP_084637540.1, WP_028535284.1, WP_028537234.1, WP_051229489.1, WP_036665980.1, WP_028536153.1, WP_028536781.1, WP_028534451.1, WP_028535736.1, WP_028535849.1, WP_028536014.1, WP_051228904.1, WP_051229266.1, WP_028536869.1, WP_028536329.1, WP_028536961.1, WP_028537312.1, WP_028535858.1, WP_036666720.1